Organism: Mus musculus (translated from human by orthology)

Regulation collected from pathway and interaction resources:
1. Ar (Androgen receptor) regulates transcription of [this gene product] [HTRIdb; PMID 20610535]

Target: Tmem18
Identifier: Q3TUD9
Protein name: Transmembrane protein 18